EMBL GEMs Acidiphilium multivorum AIU301: Glycerolipid metabolism
Organism: Acidiphilium multivorum AIU301
3 reactions and 5 genes.
The model file names no subsystems; reactions are grouped by the subsystem or pathway that their identifiers have in BiGG, VMH, KEGG or MetaCyc, so a group may be only a fragment of its pathway.

1. Alcohol dehydrogenase  glycerol  NADP, EC 1.1.1.72
   D-Glyceraldehyde + H+ + NADPH => Glycerol + NADP+  (cytosol)
   Genes: WP_013641058.1

2. Dihydroxyacetone kinase, EC 2.7.1.29
   ATP + Dihydroxyacetone => ADP + Dihydroxyacetone phosphate + H+  (cytosol)
   Genes: WP_012040146.1

3. D-Glyceraldehyde dehydrogenase, EC 1.2.1.3
   D-Glyceraldehyde + H2O + NAD+ => (R)-Glycerate + 2 H+ + NADH  (cytosol)
   Genes: WP_007424736.1 or WP_013635052.1 or WP_048858216.1

Genes: WP_013641058.1, WP_012040146.1, WP_007424736.1, WP_013635052.1, WP_048858216.1